Organism: Photorhabdus luminescens. Proteins placed by automatic annotation (unreviewed entries).

Sub-pathway: 2-hydroxy-3-oxobutyl phosphate from D-ribulose 5-phosphate
Step 1 of 1: 3,4-dihydroxy-2-butanone-4-phosphate synthase (EC 4.1.99.12). Genes: ribB (SAMN02982990_01901, A0A1G5QM19)
  D-ribulose 5-phosphate = (2S)-2-hydroxy-3-oxobutyl phosphate + formate + H(+) [RHEA:18457]

Sub-pathway: 5-amino-6-(D-ribitylamino)uracil from GTP
Step 1 of 4: GTP cyclohydrolase II (EC 3.5.4.25). Genes: ribA (SAMN02982990_00060, A0A1G5PNX0)
  GTP + 4 H2O = 2,5-diamino-6-hydroxy-4-(5-phosphoribosylamino)-pyrimidine + formate + 2 phosphate + 3 H(+) [RHEA:23704]
Step 2 of 4: diaminohydroxyphosphoribosylaminopyrimidine deaminase (EC 3.5.4.26); 5-amino-6-(5-phosphoribosylamino)uracil reductase (EC 1.1.1.193). Genes: SAMN02982990_00462 (A0A1G5PWI8)
  2,5-diamino-6-hydroxy-4-(5-phosphoribosylamino)-pyrimidine + H2O + H(+) = 5-amino-6-(5-phospho-D-ribosylamino)uracil + NH4(+) [RHEA:21868]
  5-amino-6-(5-phospho-D-ribitylamino)uracil + NADP(+) = 5-amino-6-(5-phospho-D-ribosylamino)uracil + NADPH + H(+) [RHEA:17845]

Sub-pathway: riboflavin from 2-hydroxy-3-oxobutyl phosphate and 5-amino-6-(D-ribitylamino)uracil
Step 1 of 2: 6,7-dimethyl-8-ribityllumazine synthase (EC 2.5.1.78). Genes: ribH (SAMN02982990_00463, A0A1G5PX33)
  (2S)-2-hydroxy-3-oxobutyl phosphate + 5-amino-6-(D-ribitylamino)uracil = 6,7-dimethyl-8-(1-D-ribityl)lumazine + phosphate + 2 H2O + H(+) [RHEA:26152]
Step 2 of 2: riboflavin synthase (EC 2.5.1.9). Genes: SAMN02982990_00543 (A0A1G5PXU8), SAMN02982990_00952 (A0A1G5Q5B4)
  2 6,7-dimethyl-8-(1-D-ribityl)lumazine + H(+) = 5-amino-6-(D-ribitylamino)uracil + riboflavin [RHEA:20772]

Pathway: riboflavin biosynthesis (cofactor biosynthesis) in Photorhabdus luminescens.
